Pathway: Phenylalanine metabolism - Aspergillus fischeri
KEGG pathway nfi00360
Organism: Aspergillus fischeri (Eukaryotes > Fungi > Ascomycetes > Eurotiomycetes)
Genes are placed on KEGG's reference pathway by orthology. The organism may not use every step.
Class: Metabolism > Amino acid metabolism

[Reactions]
  (3S)-3-Hydroxyadipyl-CoA => 3-Oxoadipyl-CoA. (3S)-3-Hydroxyadipyl-CoA + NAD+ <=> 3-Oxoadipyl-CoA + NADH + H+ (R06941, EC 1.1.1.157). Catalysed by 3-hydroxybutyryl-CoA dehydrogenase: NFIA_028960.
  Phenylacetic acid => 2-Hydroxyphenylacetate. Phenylacetic acid + [Reduced NADPH---hemoprotein reductase] + Oxygen <=> 2-Hydroxyphenylacetate + [Oxidized NADPH---hemoprotein reductase] + H2O (R05487, EC 1.14.14.54). Catalysed by phenylacetate 2-hydroxylase: NFIA_040380.
  Phenylpyruvate <=> L-Phenylalanine. L-Phenylalanine + 2-Oxoglutarate <=> Phenylpyruvate + L-Glutamate (R00694, EC 2.6.1.1, 2.6.1.5, 2.6.1.57, 2.6.1.9). Catalysed by histidinol-phosphate aminotransferase: NFIA_011330; aromatic amino acid aminotransferase I / 2-aminoadipate transaminase: NFIA_088830; aspartate aminotransferase, cytoplasmic: NFIA_020570, NFIA_032250, NFIA_043390, NFIA_048770, NFIA_085130; aspartate aminotransferase, mitochondrial: NFIA_105660.
  Phenylpyruvate => 2-Hydroxyphenylacetate. Phenylpyruvate + Oxygen <=> 2-Hydroxyphenylacetate + CO2 (R01372, EC 1.13.11.27). Catalysed by 4-hydroxyphenylpyruvate dioxygenase: NFIA_080990, NFIA_105460.
  L-Phenylalanine => Phenylpyruvate. L-Phenylalanine + H2O + Oxygen <=> Phenylpyruvate + Ammonia + Hydrogen peroxide (R00689, EC 1.4.3.2). Catalysed by L-amino-acid oxidase: NFIA_028110.
  2-Phenylacetamide => Phenylacetic acid. 2-Phenylacetamide + H2O <=> Phenylacetic acid + Ammonia (R02540, EC 3.5.1.4). Catalysed by amidase: NFIA_029220, NFIA_040910, NFIA_042100, NFIA_045270, NFIA_051580, NFIA_053700, NFIA_060280, NFIA_076760, NFIA_078180, NFIA_097980.
  L-Phenylalanine => trans-Cinnamate. L-Phenylalanine <=> trans-Cinnamate + Ammonia (R00697, EC 4.3.1.24). Catalysed by phenylalanine ammonia-lyase: NFIA_084640.
  L-Phenylalanine => 2-Phenylacetamide. L-Phenylalanine + Oxygen <=> 2-Phenylacetamide + CO2 (R00698, EC 1.11.1.21). Catalysed by catalase-peroxidase: NFIA_095260.
  L-Phenylalanine => Phenethylamine. L-Phenylalanine <=> Phenethylamine + CO2 (R00699, EC 4.1.1.28). Catalysed by aromatic-L-amino-acid/L-tryptophan decarboxylase: NFIA_003370.
  Phenethylamine <=> Phenylacetaldehyde. Phenethylamine + Oxygen + H2O <=> Phenylacetaldehyde + Ammonia + Hydrogen peroxide (R02613, EC 1.4.3.21). Catalysed by primary-amine oxidase: NFIA_001270, NFIA_012060, NFIA_025150, NFIA_040640, NFIA_062690, NFIA_079900.

[Compounds on the reference map, across all species]
Pyruvate; Acetyl-CoA; Succinate; L-Phenylalanine; L-Tyrosine; Acetaldehyde; Succinyl-CoA; Fumarate; Phenylpyruvate; trans-Cinnamate; Benzoyl-CoA; Phenylacetyl-CoA; 2-Hydroxy-2,4-pentadienoate; Phenylacetaldehyde; 4-Hydroxyphenylacetate; 3-(2-Hydroxyphenyl)propanoate; trans-2-Hydroxycinnamate; alpha-Oxo-benzeneacetic acid; 3-Oxoadipyl-CoA; D-Phenylalanine; 2-Phenylacetamide; 2-Hydroxy-3-phenylpropenoate; N-Acetyl-L-phenylalanine; 4-Hydroxy-2-oxopentanoate; 3-(2,3-Dihydroxyphenyl)propanoate; Phenylacetylglutamine; 2-Hydroxy-6-oxonona-2,4-diene-1,9-dioate; Phenethylamine; 3-Hydroxyphenylacetate; Phenylacetylglycine; Phenyllactate; Phenylpropanoate; 2-Hydroxyphenylacetate; Phenylethyl alcohol; 2,6-Dihydroxyphenylacetate; Phenylacetic acid; 3-(3-Hydroxyphenyl)propanoic acid; cis-3-(Carboxy-ethyl)-3,5-cyclo-hexadiene-1,2-diol; trans-3-Hydroxycinnamate; cis-3-(3-Carboxyethenyl)-3,5-cyclohexadiene-1,2-diol; trans-2,3-Dihydroxycinnamate; 2-Hydroxy-6-ketononatrienedioate; 5-Carboxy-2-pentenoyl-CoA; (3S)-3-Hydroxyadipyl-CoA; Phenylglyoxylyl-CoA; 3-Oxo-5,6-dehydrosuberyl-CoA; 3-Oxo-5,6-dehydrosuberyl-CoA semialdehyde; 2-Oxepin-2(3H)-ylideneacetyl-CoA; 2-(1,2-Epoxy-1,2-dihydrophenyl)acetyl-CoA

[Related pathways]
  Glycolysis / Gluconeogenesis; Citrate cycle (TCA cycle); Tyrosine metabolism; Phenylalanine, tyrosine and tryptophan biosynthesis
